13-LOX and 13-HPL pathway

Organism: Capsicum annuum
Source: Plant Reactome R-CAN-1119618; GO: lipoxygenase pathway (GO:0019372)

Inferred computationally, by protein orthology, from the curated rice pathway; names of forms and residue numbers follow that pathway's proteins.

Parent pathway: Secondary metabolism

Steps (the source gives no order):

Reaction 1: Lipoxygenase
Inputs: LINA + O2
Outputs: 13-HPOD
Location: cytosol
Where:
  LINA = linoleic acid
  13-HPOD = 13(S)-HPODE

Reaction 2: O2+linolenate->13-HPOT
Inputs: ALA + O2
Outputs: 13-HPOT
Location: cytosol
Catalysed by: Linoleate 13S-lipoxygenase., linoleate 13S-lipoxygenase activity (EC 1.13.11.12)
Where:
  ALA = alpha-linolenic acid
  13-HPOT = (9Z,11E,13S,15Z)-13-hydroperoxyoctadeca-9,11,15-trienoic acid
  Linoleate 13S-lipoxygenase. = any of LOX2, Homologues of lipoxygenase (LOC_OS02G10120.1), Homologues of lipozygenase protein (LOC_OS12G37350.1)
  Homologues of lipoxygenase (LOC_OS02G10120.1) = any of LOX, T459_01532
  Homologues of lipozygenase protein (LOC_OS12G37350.1) = any of T459_01528, T459_01531
Follows, from another pathway: a phosphatidylcholine+H2O->a 1-acyl-2-lyso-glycerophosphocholine+linolenate (in Jasmonic acid biosynthesis)

Participating genes (5): LOX, LOX2, T459_01528, T459_01531, T459_01532